Organism: Phocaeicola massiliensis B84634 = Timone 84634 = DSM 17679 = JCM 13223. Proteins placed by automatic annotation (unreviewed entries).

Sub-pathway: UDP from UMP (UMPK route)
Step 1 of 1: UMP kinase (EC 2.7.4.22). Genes: pyrH (HMPREF1534_00020, U6RQ59)
  UMP + ATP = UDP + ADP [RHEA:24400]

Sub-pathway: CTP from UDP
Step 2 of 2: CTP synthase (glutamine hydrolyzing) (EC 6.3.4.2). Genes: pyrG (HMPREF1534_01378, U6RJ00)
  UTP + L-glutamine + ATP + H2O = CTP + L-glutamate + ADP + phosphate + 2 H(+) [RHEA:26426]
  UTP + NH4(+) + ATP = CTP + ADP + phosphate + 2 H(+) [RHEA:16597]
  L-glutamine + H2O = L-glutamate + NH4(+) [RHEA:15889]

Pathway: CTP biosynthesis via de novo pathway (pyrimidine metabolism) in Phocaeicola massiliensis B84634 = Timone 84634 = DSM 17679 = JCM 13223.
